Organism: Helianthus annuus
Source: MapMan bin assignment (PLAZA 5.0)

Genes assigned to this bin (6):
HanXRQChr17g0537651, HanXRQChr09g0247851, HanXRQChr06g0172701, HanXRQChr13g0413231, HanXRQChr05g0151301, HanXRQChr03g0065051

MapMan bin: Cell cycle organisation > cell cycle control > cyclin-dependent regulation > cyclin activities > cyclin (CYCT)
Identifier: 13.1.1.1.9
Parent bin: Cell cycle organisation > cell cycle control > cyclin-dependent regulation > cyclin activities
